Organism: Bacteroides caccae CL03T12C61. Proteins placed by automatic annotation (unreviewed entries).

Member: aldose 1-epimerase (EC 5.1.3.3). Genes: HMPREF1061_01290 (I9EMU4), HMPREF1061_03579 (I9PLY1)
  alpha-D-glucose = beta-D-glucose [RHEA:10264]

Pathway: hexose metabolism (carbohydrate metabolism) in Bacteroides caccae CL03T12C61.
